L-methionine salvage cycle I (bacteria and plants)

Organism: Kalanchoe laxiflora
Source: KlaxifloraCyc enzyme list, placed on PMN pathways by enzyme name (computationally predicted pathway/genome database)

Reactions in order:
[S-adenosyl-L-methionine biosynthesis]
1. ATP + L-methionine + H2O => S-adenosyl-L-methionine + phosphate + diphosphate (EC 2.5.1.6; S-ADENMETSYN-RXN)
   enzyme: methionine adenosyltransferase, encoded by Kalax.0002s0072, Kalax.0420s0022, Kalax.0215s0009, Kalax.0060s0083, Kalax.0397s0021, Kalax.0312s0026, Kalax.0472s0021, Kalax.0178s0086, Kalax.0034s0191, Kalax.0301s0018, Kalax.0285s0043, Kalax.0164s0101
[spermidine biosynthesis I]
2. S-adenosyl-L-methionine + H+ => S-adenosyl 3-(methylsulfanyl)propylamine + CO2 (EC 4.1.1.50; SAMDECARB-RXN)
   enzyme: S-adenosylmethionine decarboxylase, encoded by Kalax.0418s0017, Kalax.0268s0025, Kalax.0217s0005, Kalax.0217s0028, Kalax.0039s0146, Kalax.0039s0161, Kalax.0039s0171, Kalax.0009s0157, Kalax.0217s0019, Kalax.0217s0027, Kalax.0004s0095, Kalax.0539s0025, Kalax.0442s0005
3. putrescine + S-adenosyl 3-(methylsulfanyl)propylamine => H+ + spermidine + S-methyl-5'-thioadenosine (EC 2.5.1.16; SPERMIDINESYN-RXN)
   enzyme: spermidine synthase, encoded by Kalax.0492s0038, Kalax.0100s0035, Kalax.0005s0296, Kalax.0009s0032, Kalax.0277s0015, Kalax.0308s0012, Kalax.0740s0011
[S-methyl-5'-thioadenosine degradation I]
4. S-methyl-5'-thioadenosine + H2O => 5-(methylsulfanyl)-D-ribose + adenine (EC 3.2.2.9, 3.2.2.16; METHYLTHIOADENOSINE-NUCLEOSIDASE-RXN)
   enzyme: 5'-methylthioadenosine nucleosidase, encoded by Kalax.0121s0064, Kalax.0892s0010, Kalax.0011s0104, Kalax.0017s0125, Kalax.0709s0007
5. ATP + 5-(methylsulfanyl)-D-ribose => H+ + ADP + S-methyl-5-thio-α-D-ribose 1-phosphate (EC 2.7.1.100; 5-METHYLTHIORIBOSE-KINASE-RXN)
   enzyme: MTR kinase, encoded by Kalax.0038s0104

Genes (38): Kalax.0002s0072, Kalax.0420s0022, Kalax.0215s0009, Kalax.0060s0083, Kalax.0397s0021, Kalax.0312s0026, Kalax.0472s0021, Kalax.0178s0086, Kalax.0034s0191, Kalax.0301s0018, Kalax.0285s0043, Kalax.0164s0101, Kalax.0418s0017, Kalax.0268s0025, Kalax.0217s0005, Kalax.0217s0028, Kalax.0039s0146, Kalax.0039s0161, Kalax.0039s0171, Kalax.0009s0157, Kalax.0217s0019, Kalax.0217s0027, Kalax.0004s0095, Kalax.0539s0025, Kalax.0442s0005, Kalax.0492s0038, Kalax.0100s0035, Kalax.0005s0296, Kalax.0009s0032, Kalax.0277s0015, Kalax.0308s0012, Kalax.0740s0011, Kalax.0121s0064, Kalax.0892s0010, Kalax.0011s0104, Kalax.0017s0125, Kalax.0709s0007, Kalax.0038s0104

Identifier: PWY-7528
Synonyms: 5'-methylthioadenosine cycle; MTA cycle; Yang cycle
Pathway class: L-methionine Salvage
Sub-pathways: S-methyl-5'-thioadenosine degradation I; spermidine biosynthesis I; S-adenosyl-L-methionine biosynthesis
Evidence in the reference record: computational

Summary (from the reference record of this pathway):
The biosynthesis of several important metabolites involves the consumption of L-methionine through the utilization of S-adenosyl-L-methionine (SAM), in a reaction that releases S-methyl-5'-thioadenosine (MTA). These metabilites include polyamines (see spermine biosynthesis, spermidine biosynthesis I and aminopropylcadaverine biosynthesis), ethene (see ethylene biosynthesis I (plants)), and bacterial auto-inducers (see autoinducer AI-1 biosynthesis). S-methyl-5'-thioadenosine is a strong inhibitor of polyamine biosynthesis and transmethylation reactions, and its concentration is tightly regulated through the methionine salvage cycle, where MTA is recycled through a series of reactions back to L-methionine. The methionine salvage pathway, also called the Yang cycle, is present with some variations in all types of organisms [PMID 19946895] (Escherichia coli is a notorious exception). It has been partially characterized from a number of organisms, including bacteria [PMID 8227039, 7852397, 8694776, 9880484, 11371200], plants, yeast [PMID 3906034], protozoal parasites [PMID 8585735, 11443076] and rat [PMID 7007366, 7068632, 7852397]. The pathway was best studied in the Gram-negative bacterium Klebsiella pneumoniae. While most of the pathway is conserved among all organisms, several variants exist that differ in the initial steps of the pathway, between S-methyl-5'-thioadenosine (MTA) and 5-(methylthio)ribulose 1-phosphate (MTRP). These variants, describing bacteria and plants, higher eukaryotes, and protozoa, are described by several pathways under S-methyl-5'-thioadenosine Degradation. This metabolic differences in the early steps of the methionine salvage pathway are being exploited for developing new drugs targeted against pathogenic microorganisms [PMID 2854458, 2153115, 1929327]. Several variants of the methionine salvage cycle are available in MetaCyc. The pathway shown here operates in bacteria and plants and includes polyamine biosynthesis. About This Pathway The pathway shown here depicts the formation of MTA by the production of the polyamine spermidine, although MTA is also formed during the biosynthesis of other polyamines. Unlike in higher eukaryotes, where the recycling of MTA to methionine starts with phosphorolytic cleavage by EC 2.4.2.28, S-methyl-5′-thioadenosine phosphorylase to yield S-(methyl-5-thio-α-D-ribose 1-phosphate, in most bacteria and plants this conversion is achieved by the action of two enzymes - EC 3.2.2.16, methylthioadenosine nucleosidase and EC 2.7.1.100, S-methyl-5-thioribose kinase, via the intermediate S-methyl-5-thio-D-ribose [PMID 8694776, 10574451] (see S-methyl-5'-thioadenosine degradation I). Once S-(methyl-5-thio-α-D-ribose 1-phosphate is formed, it is recycled back to L-methionine in 6 steps, comprising an isomerase, a dehydratase, an enolase, a phosphatase, an oxygenase, and a transaminase. The last enzyme, a glutamine-dependent transaminase, produces the byproduct 2-oxoglutaramate, which is believed to be toxic. Thus an additional enzyme, an ω-amidase that converts the latter to 2-oxoglutarate, is also considered a part of the pathway [PMID 24837359]. A few notes of interest about the enzymes of this pathway At least in some strains, such as Bacillus subtilis, EC 5.3.2.5, 2,3-diketo-5-methylthiopentyl-1-phosphate enolase, is a one of the few members of the RubisCO protein family [PMID 17352497]. The reaction catalyzed by EC 1.13.11.54, acireductone dioxygenase [iron(II)-requiring], can occur non-enzymatically in the presence of air. It is yet unknown whether the non-enzymatic reaction occurs in vivo [PMID 7852397]. If the enzyme that usually catalyzes this reaction binds a Ni2+ instead of Fe2+, it catalyzes a different reaction (EC 1.13.11.53, acireductone dioxygenase (Ni2+-requiring)), forming a shunt of the methionine salvage pathway (see 3-methylthiopropanoate biosynthesis) [PMID 7852397, 9880484, 11371200]. While the purpose of this shunt is yet unknown, it has been suggested that it may provide a mechanism for regulating L-methionine levels in vivo [PMID 11371200]. In some organisms, such as Klebsiella oxytoca, the reactions catalyzed by EC 5.3.2.5, 2,3-diketo-5-methylthiopentyl-1-phosphate enolase (MtnW) and EC 3.1.3.87, 2-hydroxy-3-keto-5-methylthiopentenyl-1-phosphate phosphatase (MtnX) are catalyzed by a single enzyme, EC 3.1.3.77, acireductone synthase (MtnC).
